MapMan bin: Cellular respiration > oxidative phosphorylation > cytochrome c > CCM cytochrome c maturation system (system I) > CcmABC complex
Species: Panicum hallii
Database: MapMan bin assignment (PLAZA 5.0)
Identifier: 2.4.4.2.1
Parent bin: Cellular respiration > oxidative phosphorylation > cytochrome c > CCM cytochrome c maturation system (system I)
Child terms with annotated genes: Cellular respiration > oxidative phosphorylation > cytochrome c > CCM cytochrome c maturation system (system I) > CcmABC complex > ATP-binding component CcmA (1); Cellular respiration > oxidative phosphorylation > cytochrome c > CCM cytochrome c maturation system (system I) > CcmABC complex > integral membrane component CcmB (1); Cellular respiration > oxidative phosphorylation > cytochrome c > CCM cytochrome c maturation system (system I) > CcmABC complex > component CcmC (1)

Cellular respiration > oxidative phosphorylation > cytochrome c > CCM cytochrome c maturation system (system I) > CcmABC complex > ATP-binding component CcmA (1):
Pahal.7G299700

Cellular respiration > oxidative phosphorylation > cytochrome c > CCM cytochrome c maturation system (system I) > CcmABC complex > integral membrane component CcmB (1):
- Pahal.5G236500

Cellular respiration > oxidative phosphorylation > cytochrome c > CCM cytochrome c maturation system (system I) > CcmABC complex > component CcmC (1):
- Pahal.4G145300
